S-adenosyl-L-methionine biosynthesis in Desulfobacter latus

Class: Amino-acid biosynthesis. Proteins placed by automatic annotation (unreviewed entries).

Sub-pathway: S-adenosyl-L-methionine from L-methionine
Step 1 of 1: methionine adenosyltransferase (EC 2.5.1.6). Genes: metK (HXW94_04375, A0A850T764)
  L-methionine + ATP + H2O = S-adenosyl-L-methionine + phosphate + diphosphate [RHEA:21080]
